A KEGG organism pathway
Organism: Streptomyces castrisilvae (Prokaryotes > Bacteria > Actinomycetota > Streptomyces)
Genes are placed on KEGG's reference pathway by orthology. The organism may not use every step.
Only part of this genome's gene assignments is listed here.

## Reactions
Perillyl aldehyde => Perillic acid. Perillyl aldehyde + H2O + NAD+ <=> Perillic acid + NADH + H+ (R06366, EC 1.2.1.3). Catalysed by aldehyde dehydrogenase (NAD+): P8A18_21800.

This pathway is Limonene and pinene degradation - Streptomyces castrisilvae.
KEGG pathway scat00903
Class: Metabolism > Metabolism of terpenoids and polyketides
